Siroheme biosynthesis in Mammaliicoccus stepanovicii

Class: Porphyrin-containing compound metabolism. Proteins placed by automatic annotation (unreviewed entries).

Sub-pathway: sirohydrochlorin from precorrin-2
Step 1 of 1: precorrin-2 dehydrogenase (EC 1.3.1.76). Genes: sirC_2 (SAMEA4384403_00220, A0A239YD89)
  precorrin-2 + NAD(+) = sirohydrochlorin + NADH + 2 H(+) [RHEA:15613]

Not placed at a step:
Other members. Genes: sirC_1 (SAMEA4384403_00185, A0A239YBI4)
